A KEGG organism pathway
Organism: Harmonia axyridis (harlequin ladybird) (Eukaryotes > Animals > Insects > Coleoptera)
Derived from the reference map by orthology, which does not show that the pathway is active here.
Only part of this genome's gene assignments is listed here.

[Interactions and regulation (reference wiring, genes placed by orthology)]
  Key: -> activation, -| inhibition, => induced expression, =| repressed expression, --- binding, -+- dissociation, ..> indirect effect, -/- lost interaction, ... state change.
  ds -> the complex of kibra + Mer (indirect effect)
  ft -> the complex of kibra + Mer (indirect effect)
  123681771 [CSNK1E] -> the complex of kibra + Mer (indirect effect)
  kibra -> the complex of sav + hpo (indirect effect)
  Rassf -| hpo
  hpo -> wts; mats (phosphorylation)
  wts -| 123685630 [YAP1] (phosphorylation)
  jub -| sav; wts
  123685630 [YAP1] --- scalloped
  ds -> the complex of kibra + Mer + ex (indirect effect)
  ft -> the complex of kibra + Mer + ex (indirect effect)
  123681771 [CSNK1E] -> the complex of kibra + Mer + ex (indirect effect)
  kibra -> the complex of sav + hpo (indirect effect)
  wts -| 123685630 [YAP1]
  Pak -> scalloped (indirect effect)

[Genes]
  Pak (123678367): serine\/threonine-protein kinase Pak [K04409; EC 2.7.11.1]
  hpo (123686402): serine\/threonine-protein kinase 3 [K04412]
  mats (123676019): MOB kinase activator 1 [K06685]
  wts (123676211): serine\/threonine-protein kinase Warts [K08791; EC 2.7.11.1]
  123681771: casein kinase I-like isoform X1 [K08960; EC 2.7.11.1]
  scalloped (123680157): transcriptional enhancer factor [K09448]
  Rassf (123676629): Ras association domain-containing protein 2/4 [K09851]
  ds (123685129): protocadherin-16/23 [K16507]
  ft (123685230): protocadherin Fat 4 [K16669]
  jub (123677587): LIM domain-containing protein [K16682]
  ex (123679726): protein expanded [K16683]
  Mer (123674938): merlin [K16684]
  kibra (123683869): protein KIBRA [K16685]
  sav (123670788): scaffold protein salvador [K16686]
  123685630: transcriptional coactivator YAP1-A-like isoform X1 [K16687]

This pathway is Hippo signaling pathway - multiple species - Harmonia axyridis (harlequin ladybird).
KEGG pathway haxr04392
Class: Environmental Information Processing > Signal transduction
